A KEGG organism pathway
Organism: Owenweeksia hongkongensis (Prokaryotes > Bacteria > Bacteroidota > Owenweeksia)
Genes are placed on KEGG's reference pathway by orthology. The organism may not use every step.

Reaction sequence 1 (genes listed for only part of it):
Step 1: Acetyl-CoA + Oxaloacetate <=> Citrate. Citrate + CoA <=> Acetyl-CoA + H2O + Oxaloacetate (R00351, EC 2.3.3.1). Catalysed by citrate synthase: Oweho_3089.
Step 2: Citrate <=> cis-Aconitate. Citrate <=> cis-Aconitate + H2O (R01325, EC 4.2.1.3). Catalysed by aconitate hydratase: Oweho_1302; aconitate hydratase 2 / 2-methylisocitrate dehydratase: Oweho_1301.
Step 3: cis-Aconitate <=> Isocitrate. Isocitrate <=> cis-Aconitate + H2O (R01900, EC 4.2.1.3). Catalysed by aconitate hydratase: Oweho_1302; aconitate hydratase 2 / 2-methylisocitrate dehydratase: Oweho_1301.
Step 4: Isocitrate => Glyoxylate. Reaction R00479. No gene is listed for this step.
Step 5: Acetyl-CoA + Glyoxylate => (S)-Malate. Reaction R00472 or R00473 then R10612. No gene is listed for this step.
Step 6: (S)-Malate <=> Oxaloacetate. (S)-Malate + NAD+ <=> Oxaloacetate + NADH + H+ (R00342, EC 1.1.1.37). Catalysed by malate dehydrogenase: Oweho_0241.

Reaction sequence 2:
Step 1: Propanoyl-CoA => (S)-Methylmalonyl-CoA. ATP + Propanoyl-CoA + HCO3- <=> ADP + Orthophosphate + (S)-Methylmalonyl-CoA (R01859, EC 6.4.1.3). Catalysed by propionyl-CoA carboxylase beta subunit: Oweho_2126.
Step 2: (S)-Methylmalonyl-CoA => (R)-Methylmalonyl-CoA. (R)-Methylmalonyl-CoA <=> (S)-Methylmalonyl-CoA (R02765, EC 5.1.99.1). Catalysed by methylmalonyl-CoA/ethylmalonyl-CoA epimerase: Oweho_2095.
Step 3: (R)-Methylmalonyl-CoA <=> Succinyl-CoA (R00833, EC 5.4.99.2). Catalysed by methylmalonyl-CoA mutase: Oweho_1495, Oweho_1496.

Further reactions:
* Acetyl-CoA => Acetoacetyl-CoA. 2 Acetyl-CoA <=> CoA + Acetoacetyl-CoA (R00238, EC 2.3.1.9). Catalysed by acetyl-CoA C-acetyltransferase: Oweho_1078.
* (2S)-Ethylmalonyl-CoA <=> (2R)-Ethylmalonyl-CoA (R09979, EC 5.1.99.1). Catalysed by methylmalonyl-CoA/ethylmalonyl-CoA epimerase: Oweho_2095.
* Hydrogen peroxide => Oxygen. 2 Hydrogen peroxide <=> Oxygen + 2 H2O (R00009, EC 1.11.1.6). Catalysed by catalase: Oweho_1380.
* Glycine => L-Serine. 5,10-Methylenetetrahydrofolate + Glycine + H2O <=> Tetrahydrofolate + L-Serine (R00945, EC 2.1.2.1). Catalysed by glycine hydroxymethyltransferase: Oweho_0923.
* Glycine => Ammonia. Glycine + Tetrahydrofolate + NAD+ <=> 5,10-Methylenetetrahydrofolate + Ammonia + CO2 + NADH + H+ (R01221, EC 1.4.1.27). Catalysed by glycine cleavage system P protein (glycine dehydrogenase): Oweho_1811; dihydrolipoyl dehydrogenase: Oweho_0219, Oweho_1797; glycine cleavage system T protein (aminomethyltransferase): Oweho_1016; glycine cleavage system H protein: Oweho_1912.
* L-Glutamate => L-Glutamine. ATP + L-Glutamate + Ammonia <=> ADP + Orthophosphate + L-Glutamine (R00253, EC 6.3.1.2). Catalysed by glutamine synthetase: Oweho_1430.
* Acetate => Acetyl-CoA. ATP + Acetate + CoA <=> AMP + Diphosphate + Acetyl-CoA (R00235, EC 6.2.1.1). Catalysed by acetyl-CoA synthetase: Oweho_1612.
* 4-Hydroxy-2-oxoglutarate <=> Pyruvate + Glyoxylate (R00470, EC 4.1.3.42). Catalysed by 2-dehydro-3-deoxyphosphogluconate aldolase / (4S)-4-hydroxy-2-oxoglutarate aldolase: Oweho_2216.

Compounds on the reference map, across all species:
Oxygen; CO2; Ammonia; Pyruvate; Acetyl-CoA; L-Glutamate; 2-Oxoglutarate; Hydrogen peroxide; Acetate; Oxaloacetate; Glycine; Succinate; Glyoxylate; Formate; L-Glutamine; L-Serine; Succinyl-CoA; Propanoyl-CoA; Glycerone phosphate; Butanoyl-CoA; (S)-Malate; Citrate; Glycolate; Hydroxypyruvate; 3-Phospho-D-glycerate; Oxalate; D-Glycerate; Glycolaldehyde; Isocitrate; Oxalyl-CoA; Acetoacetyl-CoA; cis-Aconitate; meso-Tartaric acid; 2-Phospho-D-glycerate; (S)-Methylmalonyl-CoA; Formyl-CoA; Crotonoyl-CoA; Pentanoyl-CoA; (R,R)-Tartaric acid; Dihydroxyfumarate; 2-Phosphoglycolate; 4-Hydroxy-2-oxoglutarate; 2-Hydroxy-3-oxopropanoate; D-Ribulose 1,5-bisphosphate; (R)-Methylmalonyl-CoA; Ethylene glycol; Mesaconate; 3-Ethylmalate; 3-Oxalomalate; 3-Propylmalate; Formyl phosphate; 2-Hydroxy-3-oxoadipate; 2-Hydroxy-3-oxosuccinate; trans-2,3-Epoxysuccinate; (R)-3-Hydroxybutanoyl-CoA; L-threo-3-Methylaspartate; L-Malyl-CoA; L-erythro-3-Methylmalyl-CoA; 2-Methylfumaryl-CoA; N-Formylderivatives; (2S)-Ethylmalonyl-CoA; (2S)-Methylsuccinyl-CoA; (2R)-Ethylmalonyl-CoA; D-Ribulose 1-phosphate

This pathway is Glyoxylate and dicarboxylate metabolism - Owenweeksia hongkongensis.
KEGG pathway oho00630
Class: Metabolism > Carbohydrate metabolism

Modules complete in this genome:
* Glycine cleavage system (M00621)

Related pathways:
* Glycolysis / Gluconeogenesis; Citrate cycle (TCA cycle); Pentose phosphate pathway; Ascorbate and aldarate metabolism; Fatty acid degradation; Purine metabolism; Alanine, aspartate and glutamate metabolism; Glycine, serine and threonine metabolism; Pyruvate metabolism; Carbon fixation by Calvin cycle; Vitamin B6 metabolism; Nitrogen metabolism
